OLFM2: predicted functional interactions
Reactome functional interaction network. Organism: Homo sapiens.

- OLFM2 has a predicted functional interaction (classifier score) with CBLN4 (0.91).